L-valine biosynthesis in Herbaspirillum seropedicae SmR1

Class: Amino-acid biosynthesis. Proteins placed by automatic annotation (unreviewed entries).

Sub-pathway: L-valine from pyruvate
Step 1 of 4: acetolactate synthase (EC 2.2.1.6). Genes: ilvI (Hsero_1735, D8IQY7), ilvH (Hsero_1736, D8IQY8)
  2 pyruvate + H(+) = (2S)-2-acetolactate + CO2 [RHEA:25249]
Step 2 of 4: ketol-acid reductoisomerase (NADP(+)) (EC 1.1.1.86); ketol-acid reductoisomerase [NAD(P)(+)] (EC 1.1.1.383). Genes: ilvC (Hsero_1737, D8IQY9), ilvC (Hsero_3806, D8IRU1)
  (2R)-2,3-dihydroxy-3-methylbutanoate + NADP(+) = (2S)-2-acetolactate + NADPH + H(+) [RHEA:22068]
  (2R,3R)-2,3-dihydroxy-3-methylpentanoate + NADP(+) = (S)-2-ethyl-2-hydroxy-3-oxobutanoate + NADPH + H(+) [RHEA:13493]
Step 3 of 4: dihydroxy-acid dehydratase (EC 4.2.1.9). Genes: ilvD (Hsero_0532, D8IY91)
  (2R)-2,3-dihydroxy-3-methylbutanoate = 3-methyl-2-oxobutanoate + H2O [RHEA:24809]
  (2R,3R)-2,3-dihydroxy-3-methylpentanoate = (S)-3-methyl-2-oxopentanoate + H2O [RHEA:27694]
Step 4 of 4: branched-chain-amino-acid transaminase (EC 2.6.1.42). Genes: ilvE (Hsero_0667, D8IZ66)
  L-leucine + 2-oxoglutarate = 4-methyl-2-oxopentanoate + L-glutamate [RHEA:18321]
  L-valine + 2-oxoglutarate = 3-methyl-2-oxobutanoate + L-glutamate [RHEA:24813]
  L-isoleucine + 2-oxoglutarate = (S)-3-methyl-2-oxopentanoate + L-glutamate [RHEA:24801]
